# Phospholipase D signaling pathway - Pan paniscus (bonobo)
KEGG pathway pps04072
Organism: Pan paniscus (bonobo) (Eukaryotes > Animals > Mammals > Primates)
Derived from the reference map by orthology, which does not show that the pathway is active here.
Class: Environmental Information Processing > Signal transduction

Interactions and regulation (reference wiring, genes placed by orthology):
* Key: -> activation, -| inhibition, => induced expression, =| repressed expression, --- binding, -+- dissociation, ..> indirect effect, -/- lost interaction, ... state change.
* EGF -> EGFR group (EGFR, PDGFRA, PDGFRB, KIT, INSR)
* EGFR group -> GRB2; SHC1 group (SHC1, SHC2, SHC3, SHC4); GAB1/GAB2; PTPN11/100967833 [PTPN11]; PIK3CD group (PIK3CD, PIK3CB, PIK3CA, PIK3R2, PIK3R3, PIK3R1)
* SHC1 group -> SOS1/SOS2
* SOS1/SOS2 -> HRAS group (HRAS, KRAS, NRAS, MRAS, RRAS, RRAS2)
* HRAS group -> RALGDS group (RALGDS, RGL4, 100969771 [RALGDS], 117978709 [RALGDS])
* RALGDS group -> RALA/RALB
* RALA/RALB -> PLD1/PLD2
* PLD1/PLD2 -> Phosphatidate
* Phosphatidate -> MTOR; SPHK1/SPHK2; RAF1; PIP5K1C group (PIP5K1C, PIP5K1B, PIP5K1A, 100976973 [PIP5K], 100990998 [PIP5K])
* RAF1 -> MAP2K1/MAP2K2/100988437 [MAP2K2] (phosphorylation)
* MAP2K1/MAP2K2/100988437 [MAP2K2] -> MAPK3/MAPK1 (phosphorylation)
* SPHK1/SPHK2 -> Sphingosine 1-phosphate
* PIP5K1C group -> 1-Phosphatidyl-D-myo-inositol 4,5-bisphosphate
* 1-Phosphatidyl-D-myo-inositol 4,5-bisphosphate -> PLD1/PLD2
* GRB2 -> SOS1/SOS2
* PTPN11/100967833 [PTPN11] -> SOS1/SOS2
* GAB1/GAB2 -> SOS1/SOS2
* PIK3CD group -> Phosphatidylinositol-3,4,5-trisphosphate
* Phosphatidylinositol-3,4,5-trisphosphate -> AKT3/AKT1/AKT2; ARF1/ARF6/100978202 [ARF1_2]; RHOA
* AKT3/AKT1/AKT2 -| TSC1/TSC2 (phosphorylation)
* TSC1/TSC2 -| RHEB/129393206 [RHEB]
* RHEB/129393206 [RHEB] -> MTOR
* RHOA -> PLD1/PLD2
* ARF1/ARF6/100978202 [ARF1_2] -> PLD1/PLD2
* PDGFA group (PDGFA, PDGFB, PDGFC, PDGFD) -> EGFR group
* KITLG -> EGFR group
* INS -> EGFR group
* PLCG1/PLCG2 -> D-myo-Inositol 1,4,5-trisphosphate; Diacylglycerol
* Diacylglycerol -> PRKCA
* PRKCA -> PLD1/PLD2
* F2 -> AGTR1 group (AGTR1, F2R, GRM1, GRM2, GRM3, GRM4, GRM5, GRM6, GRM7, GRM8, AVPR1A, AVPR1B, AVPR2, LPAR1, LPAR2, LPAR3, LPAR4, LPAR5, LPAR6, PTGFR, CXCR1, CXCR2)
* AGTR1 group -> PLCB2 group (PLCB2, PLCB1, PLCB4, PLCB3) (indirect effect)
* AGTR1 group -> GNA12; GNA13; GNAS/117974231 [GNAS]
* GNA12 -> PTK2B
* PTK2B -> RHOA
* PLCB2 group -> Diacylglycerol
* GNAS/117974231 [GNAS] -> ADCY1 group (ADCY1, ADCY2, ADCY3, ADCY4, ADCY5, ADCY6, ADCY7, ADCY8, ADCY9)
* ADCY1 group -> 3',5'-Cyclic AMP
* 3',5'-Cyclic AMP -> RAPGEF3/RAPGEF4
* RAPGEF3/RAPGEF4 -> RRAS/RRAS2
* RRAS/RRAS2 -> PLD1/PLD2
* GNA13 -> PIK3CG/PIK3R6/PIK3R5
* PIK3CG/PIK3R6/PIK3R5 -> Phosphatidylinositol-3,4,5-trisphosphate
* Phosphatidylinositol-3,4,5-trisphosphate -> CYTH3 group (CYTH3, CYTH1, CYTH2, CYTH4)
* CYTH3 group -> ARF1/100978202 [ARF1_2]
* ARF1/100978202 [ARF1_2] -> PLD1/PLD2
* AGT -> AGTR1 group
* 100970186 [IGH] group (100970186 [IGH], 100979030 [IGH], 100983622 [IGH], 100989153 [IGH], 103785315 [IGH], 103785316 [IGH], 117975722 [IGH], 117975725 [IGH]) -> FCER1A/MS4A2/FCER1G
* FCER1A/MS4A2/FCER1G -> FYN; SYK
* FYN -> GAB2 (phosphorylation)
* GAB2 -> PIK3CD group
* SYK -> GAB2 (phosphorylation)
* AVP -> AGTR1 group
* Prostaglandin F2alpha -> AGTR1 group
* 1-Acyl-sn-glycerol 3-phosphate -> AGTR1 group
* L-Glutamate -> AGTR1 group
* CXCL8 -> AGTR1 group

Genes:
* PIP5K1C (100975341): phosphatidylinositol 4-phosphate 5-kinase type-1 gamma isoform X1 [K00889; EC 2.7.1.68]
* 100976973: LOW QUALITY PROTEIN: phosphatidylinositol 4-phosphate 5-kinase type-1 alpha-like [K00889; EC 2.7.1.68]
* PIP5K1B (100982914): phosphatidylinositol 4-phosphate 5-kinase type-1 beta isoform X1 [K00889; EC 2.7.1.68]
* 100990998: putative PIP5K1A and PSMD4-like protein [K00889; EC 2.7.1.68]
* PIP5K1A (100994510): phosphatidylinositol 4-phosphate 5-kinase type-1 alpha isoform X4 [K00889; EC 2.7.1.68]
* DGKE (100971696): diacylglycerol kinase (ATP) [K00901; EC 2.7.1.107]
* DGKK (100973217): diacylglycerol kinase (ATP) [K00901; EC 2.7.1.107]
* DGKA (100975477): diacylglycerol kinase (ATP) [K00901; EC 2.7.1.107]
* DGKQ (100980254): diacylglycerol kinase (ATP) [K00901; EC 2.7.1.107]
* DGKZ (100980285): diacylglycerol kinase (ATP) [K00901; EC 2.7.1.107]
* DGKI (100986855): diacylglycerol kinase (ATP) [K00901; EC 2.7.1.107]
* DGKD (100987309): diacylglycerol kinase (ATP) [K00901; EC 2.7.1.107]
* DGKB (100987829): diacylglycerol kinase (ATP) [K00901; EC 2.7.1.107]
* DGKG (100990657): diacylglycerol kinase (ATP) [K00901; EC 2.7.1.107]
* DGKH (100992234): diacylglycerol kinase (ATP) [K00901; EC 2.7.1.107]
* PIK3CD (100989732): phosphatidylinositol 4,5-bisphosphate 3-kinase catalytic subunit delta isoform isoform X1 [K00922; EC 2.7.1.153]
* PIK3CB (100990108): phosphatidylinositol 4,5-bisphosphate 3-kinase catalytic subunit beta isoform isoform X1 [K00922; EC 2.7.1.153]
* PIK3CA (100990828): phosphatidylinositol 4,5-bisphosphate 3-kinase catalytic subunit alpha isoform [K00922; EC 2.7.1.153]
* PLPP3 (100975594): phospholipid phosphatase 3 isoform X1 [K01080; EC 3.1.3.4, 3.1.3.113, 3.1.3.114, 3.1.3.115]
* PLPP1 (100987060): phospholipid phosphatase 1 isoform X1 [K01080; EC 3.1.3.4, 3.1.3.113, 3.1.3.114, 3.1.3.115]
* PLPP2 (129394691): phospholipid phosphatase 2 isoform X1 [K01080; EC 3.1.3.4, 3.1.3.113, 3.1.3.114, 3.1.3.115]
* PLD1 (100984892): phospholipase D1 isoform X1 [K01115; EC 3.1.4.4]
* PLD2 (100985373): phospholipase D2 isoform X1 [K01115; EC 3.1.4.4]
* PLCG1 (100995010): 1-phosphatidylinositol 4,5-bisphosphate phosphodiesterase gamma-1 isoform X3 [K01116; EC 3.1.4.11]
* F2 (100975534): prothrombin [K01313; EC 3.4.21.5]
* DNM3 (100967261): dynamin-3 isoform X3 [K01528; EC 3.6.5.5]
* DNM1 (100991525): dynamin-1 isoform X1 [K01528; EC 3.6.5.5]
* PIK3R2 (100969981): phosphatidylinositol 3-kinase regulatory subunit beta [K02649]
* PIK3R3 (100986080): phosphatidylinositol 3-kinase regulatory subunit gamma isoform X2 [K02649]
* PIK3R1 (100994315): phosphatidylinositol 3-kinase regulatory subunit alpha isoform X1 [K02649]
* PRKCA (100967981): protein kinase C alpha type [K02677; EC 2.7.11.13]
* HRAS (100993386): GTPase HRas isoform X1 [K02833]
* SOS1 (100972953): son of sevenless homolog 1 isoform X1 [K03099]
* SOS2 (100980038): LOW QUALITY PROTEIN: son of sevenless homolog 2 [K03099]
* F2R (100985711): proteinase-activated receptor 1 [K03914]
* F2R (100986369): proteinase-activated receptor 1 [K03914]
* AGTR1 (100992718): type-1 angiotensin II receptor isoform X3 [K04166]
* CXCR1 (100979257): C-X-C chemokine receptor type 1 [K04175]
* AVPR1A (100993523): vasopressin V1a receptor [K04226]
* AVPR1B (100995333): vasopressin V1b receptor [K04227]
* AVPR2 (100971355): vasopressin V2 receptor [K04228]
* PTGFR (100977391): prostaglandin F2-alpha receptor [K04262]
* LPAR6 (100974511): lysophosphatidic acid receptor 6 [K04273]
* LPAR4 (100989638): lysophosphatidic acid receptor 4 [K04275]
* LPAR1 (100981266): lysophosphatidic acid receptor 1 isoform X1 [K04289]
* LPAR2 (100988354): lysophosphatidic acid receptor 2 [K04291]
* LPAR3 (100975023): lysophosphatidic acid receptor 3 [K04294]
* GNA12 (100979605): guanine nucleotide-binding protein subunit alpha-12 isoform X1 [K04346]
* RAPGEF4 (100995002): rap guanine nucleotide exchange factor 4 isoform X1 [K04351]
* EGF (100975632): pro-epidermal growth factor [K04357]
* PDGFA (100991389): platelet-derived growth factor subunit A isoform X1 [K04359]
* EGFR (100974885): epidermal growth factor receptor isoform X1 [K04361; EC 2.7.10.1]
* PDGFRA (100982337): platelet-derived growth factor receptor alpha isoform X1 [K04363; EC 2.7.10.1]
* GRB2 (100993451): growth factor receptor-bound protein 2 [K04364]
* RAF1 (100972902): RAF proto-oncogene serine/threonine-protein kinase isoform X1 [K04366; EC 2.7.11.1]
* MAP2K1 (100988422): dual specificity mitogen-activated protein kinase kinase 1 [K04368; EC 2.7.12.2]
* MAP2K2 (100977025): dual specificity mitogen-activated protein kinase kinase 2 isoform X3 [K04369; EC 2.7.12.2]
* 100988437: dual specificity mitogen-activated protein kinase kinase 2-like [K04369; EC 2.7.12.2]
* MAPK3 (100979542): mitogen-activated protein kinase 3 isoform X1 [K04371; EC 2.7.11.24]
* MAPK1 (100995567): mitogen-activated protein kinase 1 [K04371; EC 2.7.11.24]
* AKT3 (100969217): RAC-gamma serine/threonine-protein kinase isoform X3 [K04456; EC 2.7.11.1]
* AKT1 (100969444): RAC-alpha serine/threonine-protein kinase [K04456; EC 2.7.11.1]
* AKT2 (100991804): RAC-beta serine/threonine-protein kinase isoform X1 [K04456; EC 2.7.11.1]
* RHOA (100995642): transforming protein RhoA isoform X1 [K04513]
* INS (100969387): insulin [K04526]
* INSR (100991905): insulin receptor isoform X1 [K04527; EC 2.7.10.1]
* GRM1 (100968079): metabotropic glutamate receptor 1 isoform X1 [K04603]
* GRM5 (100988134): metabotropic glutamate receptor 5 isoform X1 [K04604]
* GRM2 (100994960): metabotropic glutamate receptor 2 isoform X1 [K04605]
* GRM3 (100979630): metabotropic glutamate receptor 3 isoform X1 [K04606]
* GRM4 (100978855): metabotropic glutamate receptor 4 isoform X3 [K04607]
* GRM6 (100980484): metabotropic glutamate receptor 6 [K04608]
* GRM7 (100976563): metabotropic glutamate receptor 7 isoform X2 [K04609]
* GRM8 (100990615): metabotropic glutamate receptor 8 isoform X1 [K04610]
* GNAS (100990650): guanine nucleotide-binding protein G(s) subunit alpha isoform X2 [K04632]
* 117974231: neuroendocrine secretory protein 55 [K04632]
* GNA13 (100988877): guanine nucleotide-binding protein subunit alpha-13 isoform X1 [K04639]
* SPHK1 (100977890): sphingosine kinase 1 isoform X1 [K04718; EC 2.7.1.91]
* SPHK2 (100992056): sphingosine kinase 2 isoform X2 [K04718; EC 2.7.1.91]
* CXCR2 (100978269): C-X-C chemokine receptor type 2 [K05050]
* PDGFRB (100975853): platelet-derived growth factor receptor beta isoform X1 [K05089; EC 2.7.10.1]
* KIT (100985935): mast/stem cell growth factor receptor Kit isoform X7 [K05091; EC 2.7.10.1]
* AVP (100976367): vasopressin-neurophysin 2-copeptin [K05242]
* PDGFC (100982459): platelet-derived growth factor C isoform X1 [K05450]
* PDGFD (100992738): platelet-derived growth factor D isoform X1 [K05450]
* KITLG (100973372): kit ligand isoform X1 [K05461]
* FYN (100971932): tyrosine-protein kinase Fyn isoform X1 [K05703; EC 2.7.10.2]
* SYK (100978194): tyrosine-protein kinase SYK [K05855; EC 2.7.10.2]
* PLCB2 (100969344): 1-phosphatidylinositol 4,5-bisphosphate phosphodiesterase beta-2 isoform X8 [K05858; EC 3.1.4.11]
* PLCB1 (100969660): 1-phosphatidylinositol 4,5-bisphosphate phosphodiesterase beta-1 isoform X2 [K05858; EC 3.1.4.11]
* PLCB4 (100978643): 1-phosphatidylinositol 4,5-bisphosphate phosphodiesterase beta-4 isoform X1 [K05858; EC 3.1.4.11]
* PLCB3 (100987524): 1-phosphatidylinositol 4,5-bisphosphate phosphodiesterase beta-3 [K05858; EC 3.1.4.11]
* PLCG2 (100984694): 1-phosphatidylinositol 4,5-bisphosphate phosphodiesterase gamma-2 isoform X1 [K05859; EC 3.1.4.11]
* PTK2B (100991936): protein-tyrosine kinase 2-beta isoform X1 [K05871; EC 2.7.10.2]
* SHC1 (100993361): SHC-transforming protein 1 isoform X9 [K06279]
* 100970186: putative V-set and immunoglobulin domain-containing-like protein IGHV4OR15-8 [K06856]
* 100979030: putative V-set and immunoglobulin domain-containing-like protein IGHV1OR21-1 [K06856]
* 100983622: Ig heavy chain Mem5-like [K06856]
* 100989153: putative V-set and immunoglobulin domain-containing-like protein IGHV4OR15-8 [K06856]
* 103785315: putative V-set and immunoglobulin domain-containing-like protein IGHV4OR15-8 [K06856]
* 103785316: putative V-set and immunoglobulin domain-containing-like protein IGHV4OR15-8 [K06856]
* 117975722: uncharacterized protein LOC117975722 [K06856]
* 117975725: uncharacterized protein LOC117975725 [K06856]
* MTOR (100980204): serine/threonine-protein kinase mTOR [K07203; EC 2.7.11.1]
* TSC1 (100975575): hamartin isoform X2 [K07206]
* TSC2 (100971050): tuberin isoform X16 [K07207]
* RHEB (100982968): GTP-binding protein Rheb isoform X2 [K07208]
* 129393206: Ras homolog enriched in brain [K07208]
* 100967833: LOW QUALITY PROTEIN: tyrosine-protein phosphatase non-receptor type 11-like [K07293; EC 3.1.3.48]
* PTPN11 (100970556): tyrosine-protein phosphatase non-receptor type 11 isoform X1 [K07293; EC 3.1.3.48]
* KRAS (100990801): GTPase KRas isoform X1 [K07827]
* NRAS (100970465): GTPase NRas isoform X2 [K07828]
* RRAS (100989221): ras-related protein R-Ras [K07829]
* RRAS2 (100970895): ras-related protein R-Ras2 isoform X2 [K07830]
* MRAS (100973448): ras-related protein M-Ras isoform X1 [K07831]
* RALA (100984239): ras-related protein Ral-A [K07834]
* RALB (100972167): ras-related protein Ral-B [K07835]
* ARF1 (100969774): ADP-ribosylation factor 1 [K07937]
* 100978202: ADP-ribosylation factor 1 [K07937]
* ARF6 (100982400): ADP-ribosylation factor 6 [K07941]
* FCER1G (100978230): high affinity immunoglobulin epsilon receptor subunit gamma [K07983]
* RAPGEF3 (100979763): rap guanine nucleotide exchange factor 3 isoform X1 [K08014]
* ADCY1 (100984585): adenylate cyclase type 1 isoform X1 [K08041; EC 4.6.1.1]
* ADCY2 (100992014): adenylate cyclase type 2 isoform X1 [K08042; EC 4.6.1.1]
* ADCY3 (100995134): adenylate cyclase type 3 isoform X4 [K08043; EC 4.6.1.1]
* ADCY4 (100978200): adenylate cyclase type 4 isoform X2 [K08044; EC 4.6.1.1]
* ADCY5 (100989177): adenylate cyclase type 5 isoform X1 [K08045; EC 4.6.1.1]
* ADCY6 (100991116): adenylate cyclase type 6 isoform X1 [K08046; EC 4.6.1.1]
* ADCY7 (100984225): adenylate cyclase type 7 isoform X1 [K08047; EC 4.6.1.1]
* ADCY8 (100994715): adenylate cyclase type 8 isoform X1 [K08048; EC 4.6.1.1]
* ADCY9 (100972356): adenylate cyclase type 9 isoform X2 [K08049; EC 4.6.1.1]
* FCER1A (100975018): high affinity immunoglobulin epsilon receptor subunit alpha [K08089]
* MS4A2 (100967843): high affinity immunoglobulin epsilon receptor subunit beta isoform X2 [K08090]
* GAB2 (100979620): GRB2-associated-binding protein 2 isoform X1 [K08091]
* LPAR5 (100974345): lysophosphatidic acid receptor 5 [K08390]
* 100969771: ral-GDS-related protein isoform X2 [K08732]
* RALGDS (100977720): ral guanine nucleotide dissociation stimulator isoform X1 [K08732]
* RGL4 (117977520): ral guanine nucleotide dissociation stimulator [K08732]
* 117978709: ral guanine nucleotide dissociation stimulator [K08732]
* GAB1 (100990740): GRB2-associated-binding protein 1 isoform X2 [K09593]
* AGT (100990550): angiotensinogen [K09821]
* CXCL8 (100978369): interleukin-8 [K10030]
* AGPAT2 (100977572): 1-acyl-sn-glycerol-3-phosphate acyltransferase beta [K13509; EC 2.3.1.51]
* AGPAT1 (100991029): 1-acyl-sn-glycerol-3-phosphate acyltransferase alpha [K13509; EC 2.3.1.51]
* AGPAT3 (100968639): 1-acyl-sn-glycerol-3-phosphate acyltransferase gamma isoform X1 [K13523; EC 2.3.1.51, 2.3.1.-]
* AGPAT4 (100980774): 1-acyl-sn-glycerol-3-phosphate acyltransferase delta [K13523; EC 2.3.1.51, 2.3.1.-]
* PLA2G4C (100978248): cytosolic phospholipase A2 gamma isoform X1 [K16342; EC 3.1.1.4]
* PLA2G4A (100984773): cytosolic phospholipase A2 [K16342; EC 3.1.1.4]
* PLA2G4F (100986585): cytosolic phospholipase A2 zeta [K16342; EC 3.1.1.4]
* PLA2G4D (100986912): cytosolic phospholipase A2 delta [K16342; EC 3.1.1.4]
* PLA2G4E (100987249): cytosolic phospholipase A2 epsilon [K16342; EC 3.1.1.4]
* 117976139: cytosolic phospholipase A2 [K16342; EC 3.1.1.4]
* 117977805: cytosolic phospholipase A2 [K16342; EC 3.1.1.4]
* 117979213: cytosolic phospholipase A2 [K16342; EC 3.1.1.4]
* 129393987: cytosolic phospholipase A2 [K16342; EC 3.1.1.4]
* PDGFB (100984583): platelet-derived growth factor subunit B isoform X1 [K17386]
* SHC2 (100974798): SHC-transforming protein 2 isoform X1 [K17447]
* SHC3 (100972624): SHC-transforming protein 3 isoform X2 [K17448]
* SHC4 (100991042): SHC-transforming protein 4 isoform X1 [K17449]
* CYTH3 (100976453): cytohesin-3 isoform X1 [K18441]
* CYTH1 (100976796): cytohesin-1 isoform X1 [K18441]
* CYTH2 (100994128): cytohesin-2 isoform X2 [K18441]
* CYTH4 (100994293): cytohesin-4 [K18441]
* AGPAT5 (100979856): lysophosphatidiate acyltransferase [K19007; EC 2.3.1.51]
* PIK3CG (100988420): phosphatidylinositol 4,5-bisphosphate 3-kinase catalytic subunit gamma isoform [K21289; EC 2.7.1.153]
* PIK3R6 (100981656): phosphoinositide 3-kinase regulatory subunit 6 [K21290]
* PIK3R5 (100981987): phosphoinositide 3-kinase regulatory subunit 5 isoform X1 [K21290]
* DNM2 (100995231): dynamin-2 isoform X1 [K23484; EC 3.6.5.5]
